Transferases: transferring aldehyde or ketonic groups (EC 2.2) in the metabolic network bigg_iJN678 of Synechocystis sp. (strain ATCC 27184 / PCC 6803 / Kazusa)

- Transketolase (TKT1): alpha-D-ribofuranose 5-phosphate + D-xylulose 5-phosphate <=> glyceraldehyde 3-phosphate + D-sedoheptulose 7-phosphate [cytoplasm]. Genes: tktA. EC 2.2.1.1
- Acetolactate synthase (ACLS): H(+) + 2 pyruvate => (2S)-2-acetolactate + CO2 [cytoplasm]. Genes: ilvH and ilvG and ilvB. EC 2.2.1.6
- 2-aceto-2-hydroxybutanoate synthase (ACHBS): 2-oxobutanoate + H(+) + pyruvate => CO2 + (S)-2-ethyl-2-hydroxy-3-oxobutanoate [cytoplasm]. Genes: ilvH and ilvG and ilvB. EC 2.2.1.6
- Transketolase (TKT2): beta-D-fructose 6-phosphate + glyceraldehyde 3-phosphate <=> D-xylulose 5-phosphate + 2 H(+) + D-erythrose 4-phosphate [cytoplasm]. Genes: tktA. EC 2.2.1.1
- Transaldolase (TALA): beta-D-fructose 6-phosphate + 2 H(+) + D-erythrose 4-phosphate <=> glyceraldehyde 3-phosphate + D-sedoheptulose 7-phosphate [cytoplasm]. Genes: slr1793. EC 2.2.1.2
- 1-deoxy-D-xylulose 5-phosphate synthase (DXPS): glyceraldehyde 3-phosphate + pyruvate => CO2 + H(+) + 1-deoxy-D-xylulose 5-phosphate [cytoplasm]. Genes: dxs. EC 2.2.1.7
